Isoprenoid biosynthesis in Aquifex aeolicus VF5

Genome GCF_000008625.1 (Aquificota); 8 of 18 orthologous groups present.

- GpsA, Glycerol-3-phosphate dehydrogenase (COG0240; EC 1.1.1.94): AQ_RS06350 (WP_010881058.1, 313 aa)
- Dxr, 1-deoxy-D-xylulose 5-phosphate reductoisomerase (COG0743; EC 1.1.1.267): AQ_RS01645 (WP_010880220.1, 380 aa)
- IspA, Geranylgeranyl pyrophosphate synthase (COG0142; EC 2.5.1.10): AQ_RS02960 (WP_010880451.1, 262 aa), AQ_RS03500 (WP_010880544.1, 304 aa)
- IspD, 2-C-methyl-D-erythritol 4-phosphate cytidylyltransferase (COG1211; EC 2.7.7.60): AQ_RS05180 (WP_010880845.1, 213 aa)
- IspE, 4-diphosphocytidyl-2-C-methyl-D-erythritol 2-phosphate synthase (COG1947; EC 2.7.1.148): AQ_RS03595 (WP_010880560.1, 268 aa)
- IspF, 2-C-methyl-D-erythritol 2,4-cyclodiphosphate synthase (COG0245; EC 4.6.1.12): AQ_RS03775 (WP_010880590.1, 156 aa)
- IspG, 4-hydroxy-3-methylbut-2-enyl diphosphate synthase IspG/GcpE (COG0821; EC 1.17.7.1;EC 1.17.7.3): AQ_RS06030 (WP_010880999.1, 357 aa)
- IspH, 4-Hydroxy-3-methylbut-2-enyl diphosphate reductase IspH (COG0761; EC 1.17.7.4): AQ_RS06775 (WP_010881128.1, 289 aa)
Not found in this genome: GlpA (COG0578), DAK1 (COG2376), GldA (COG0371), PksG (COG3425), HMG1 (COG1257), ERG12 (COG1577), ERG8 (COG3890), MVD1 (COG3407), Idi (COG1443), LldD (COG1304)
